Organism: Shewanella psychrophila. Proteins placed by automatic annotation (unreviewed entries).

Sub-pathway: FMN from riboflavin (ATP route)
Step 1 of 1: riboflavin kinase (EC 2.7.1.26); FAD synthase (EC 2.7.7.2). Genes: Sps_02387 (A0A1S6HPV6)
  riboflavin + ATP = FMN + ADP + H(+) [RHEA:14357]
  FMN + ATP + H(+) = FAD + diphosphate [RHEA:17237]

Pathway: FMN biosynthesis (cofactor biosynthesis) in Shewanella psychrophila.
